L-homocysteine biosynthesis in Plasmodium inui San Antonio 1

Class: Amino-acid biosynthesis. Proteins placed by automatic annotation (unreviewed entries).

Sub-pathway: L-homocysteine from S-adenosyl-L-homocysteine
Step 1 of 1: adenosylhomocysteinase (EC 3.13.2.1). Genes: C922_01350 (W7A9G4)
  S-adenosyl-L-homocysteine + H2O = L-homocysteine + adenosine [RHEA:21708]
